IMP biosynthesis via salvage pathway in Streptomyces klenkii

Class: Purine metabolism. Proteins placed by automatic annotation (unreviewed entries).

Sub-pathway: IMP from hypoxanthine
Step 1 of 1: hypoxanthine phosphoribosyltransferase (EC 2.4.2.8). Genes: hpt (D7231_12915, A0A3B0BS28)
  GMP + diphosphate = guanine + 5-phospho-alpha-D-ribose 1-diphosphate [RHEA:25424]
  IMP + diphosphate = hypoxanthine + 5-phospho-alpha-D-ribose 1-diphosphate [RHEA:17973]
